FAD biosynthesis in Methylobacterium durans

Class: Cofactor biosynthesis. Proteins placed by automatic annotation (unreviewed entries).

Sub-pathway: FAD from FMN
Step 1 of 1: FAD synthase (EC 2.7.7.2); riboflavin kinase (EC 2.7.1.26). Genes: DK389_11565 (A0A2U8W4P2)
  FMN + ATP + H(+) = FAD + diphosphate [RHEA:17237]
  riboflavin + ATP = FMN + ADP + H(+) [RHEA:14357]
